Pyridoxine 5'-phosphate biosynthesis in Thermovibrio guaymasensis

Class: Cofactor biosynthesis. Proteins placed by automatic annotation (unreviewed entries).

Sub-pathway: pyridoxine 5'-phosphate from D-erythrose 4-phosphate
Step 5 of 5: pyridoxine 5'-phosphate synthase (EC 2.6.99.2). Genes: pdxJ (C7457_0173, A0A420W7L7)
  3-amino-2-oxopropyl phosphate + 1-deoxy-D-xylulose 5-phosphate = pyridoxine 5'-phosphate + phosphate + 2 H2O + H(+) [RHEA:15265]
